EMBL GEMs Planobispora rosea ATCC 53733: Aromatic Compounds Degradation, B Ketoadipate pathway
Organism: Planobispora rosea ATCC 53733
7 reactions and 8 genes.
The model file names no subsystems; reactions are grouped by the subsystem or pathway that their identifiers have in BiGG, VMH, KEGG or MetaCyc, so a group may be only a fragment of its pathway.

reaction | equation | compartment | EC | gene rule | PMID
4 hydroxybenzoate NADPHoxygen oxidoreductase  3 hydroxylating | 4-Hydroxybenzoate + H+ + NADPH + O2 → H2O + NADP+ + 3,4-Dihydroxybenzoate | cytosol | 1.14.13.33 | WP_068928568.1 | -
Protocatechuate 3 4 dioxygenase | O2 + 3,4-Dihydroxybenzoate → 2 H+ + Cis,cis-Butadiene-1,2,4-tricarboxylate | cytosol | 1.13.11.3 | WP_068922393.1 and WP_084779831.1 | -
MUCCY kt | H+ + Cis,cis-Butadiene-1,2,4-tricarboxylate → 4-Carboxymuconolactone | cytosol | 5.5.1.2 | WP_084779833.1 | -
Benzoate 1,2-dioxygenase | H+ + NADH + O2 + Benzoate → NAD+ + Cis-1,2-Dihydroxycyclohexa-3,5-diene-1-carboxylate | cytosol | 1.14.12.10 | - | -
1,2-dihydrodihydroxybenzoate dehydrogenase | NAD+ + Cis-1,2-Dihydroxycyclohexa-3,5-diene-1-carboxylate → CO2 + NADH + Catechol | cytosol | 1.3.1.25 | WP_068922364.1 or WP_068927349.1 | -
3-oxoadipate enol-lactone hydrolase | H2O + 5-Oxo-4,5-dihydrofuran-2-acetate → H+ + 3-Oxoadipate | cytosol | 3.1.1.24 | WP_068921870.1 or WP_068922395.1 | -
3-oxoadipate CoA-transferase | Succinyl-CoA + 3-Oxoadipate → 3-Oxoadipyl-CoA + Succinate | cytosol | 2.8.3.6 | - | -